Hexose metabolism in Chryseobacterium antibioticum

Class: Carbohydrate metabolism. Proteins placed by automatic annotation (unreviewed entries).

Member: aldose 1-epimerase (EC 5.1.3.3). Genes: HHL23_19845 (A0A7Y0FT92)
  alpha-D-glucose = beta-D-glucose [RHEA:10264]
